EMBL GEMs Zymobacter palmae DSM 10491: Transport, Outer Membrane
Organism: Zymobacter palmae DSM 10491
14 reactions and 5 genes.
The model file names no subsystems; reactions are grouped by the subsystem or pathway that their identifiers have in BiGG, VMH, KEGG or MetaCyc, so a group may be only a fragment of its pathway.

reaction | equation | compartment | EC | gene rule | PMID
3OXOADPt_ex: 3OXOADPt LPAREN ex RPAREN | 3-Oxoadipate [extracellular space] ⇌ 3-Oxoadipate [periplasm] | several | - | - | -
4HBZtex: 4-Hydroxybenzoate transport (extracellular) | 4-Hydroxybenzoate [extracellular space] ⇌ 4-Hydroxybenzoate [periplasm] | several | - | WP_027705177.1 | -
DDCAtexi: Fatty acid (dodecanoate) transport via facilitated irreversible diffusion (extracellular to periplasm) | Dodecanoate (n-C12:0) [extracellular space] → Dodecanoate (n-C12:0) [periplasm] | several | - | - | -
FEENTERtonex: Fe-enterobactin transport via ton system (extracellular) | Fe-enterobactin [extracellular space] + H+ [periplasm] → H+ [cytosol] + Fe-enterobactin [periplasm] | several | - | - | -
GUAtex: Guanine transport via diffusion (extracellular to periplasm) | Guanine [extracellular space] ⇌ Guanine [periplasm] | several | - | WP_027705177.1 | -
HPAtex: 4-hydroxyphenylacetate transport via diffusion (extracellular to periplasm) | 4-Hydroxyphenylacetate [extracellular space] ⇌ 4-Hydroxyphenylacetate [periplasm] | several | - | WP_038279419.1 | -
INStex: Inosine transport via diffusion (extracellular to periplasm) | Inosine [extracellular space] ⇌ Inosine [periplasm] | several | - | - | -
K2L4Atex: KDO(2)-lipid IV A transport via vector (periplasm to extracellular) | KDO(2)-lipid IV(A) [periplasm] → KDO(2)-lipid IV(A) [extracellular space] | several | - | - | -
PHEMEtiex: Protoheme transport irreversible out via diffusion (periplasm to extracellular) | Protoheme [periplasm] → Protoheme [extracellular space] | several | - | - | -
TOLtex: Toluene  outer membrane porin transport | Toluene [extracellular space] ⇌ Toluene [periplasm] | several | - | WP_027705177.1 | -
NOVBCNtex: Novobiocin transport via diffusion (extracellular to periplasm) | Novobiocin [extracellular space] ⇌ Novobiocin [periplasm] | several | - | none (spontaneous) | -
NOVBCNtpp: Novobiocin transport via TolC system | H+ [periplasm] + Novobiocin [periplasm] → H+ [cytosol] + Novobiocin [extracellular space] | several | - | WP_051523805.1 and WP_084261741.1 and WP_084261802.1 | -
RFAMPtex: Rifampin transport via diffusion (extracellular to periplasm) | Rifampin [extracellular space] ⇌ Rifampin [periplasm] | several | - | none (spontaneous) | -
RFAMPtpp: Rifampin transport via TolC system | H+ [periplasm] + Rifampin [periplasm] → H+ [cytosol] + Rifampin [extracellular space] | several | - | WP_051523805.1 and WP_084261741.1 and WP_084261802.1 | -

Genes: WP_027705177.1, WP_038279419.1, WP_051523805.1, WP_084261741.1, WP_084261802.1